L-histidine degradation into L-glutamate in Oceanisphaera profunda

Class: Amino-acid degradation. Proteins placed by automatic annotation (unreviewed entries).

Sub-pathway: N-formimidoyl-L-glutamate from L-histidine
Step 1 of 3: histidine ammonia-lyase (EC 4.3.1.3). Genes: hutH (CBP31_05740, A0A1Y0D3T6)
  L-histidine = trans-urocanate + NH4(+) [RHEA:21232]
Step 2 of 3: urocanate hydratase (EC 4.2.1.49). Genes: hutU (CBP31_05735, A0A1Y0D3V7)
  4-imidazolone-5-propanoate = trans-urocanate + H2O [RHEA:13101]
Step 3 of 3: imidazolonepropionase (EC 3.5.2.7). Genes: hutI (CBP31_05725, A0A1Y0D4Q4)
  4-imidazolone-5-propanoate + H2O = N-formimidoyl-L-glutamate [RHEA:23660]

Sub-pathway: L-glutamate from N-formimidoyl-L-glutamate (hydrolase route)
Step 1 of 1: formimidoylglutamase (EC 3.5.3.8). Genes: hutG (CBP31_05730, A0A1Y0D3S3)
  N-formimidoyl-L-glutamate + H2O = formamide + L-glutamate [RHEA:22492]
